MapMan bin: Protein modification > cysteine disulfide formation > chloroplast > thiol-disulfide oxidoreductase (LTO1)
Species: Spirodela polyrhiza
Database: MapMan bin assignment (MapMan store resource 545)
Identifier: 18.12.2.1
Parent bin: Protein modification > cysteine disulfide formation > chloroplast

Genes assigned to this bin (1):
- spipo1g0072900
